Degradation of flavonoids - Myxococcus faecalis
KEGG pathway mfae00946
Organism: Myxococcus faecalis (Prokaryotes > Bacteria > Myxococcota > Myxococcus)
The steps and any description are KEGG's general ones. This genome's genes are matched to them by orthology.
Only part of this genome's gene assignments is listed here.
Class: Metabolism > Biosynthesis of other secondary metabolites

Flavonoids are polyphenolic compounds with the C6-C3-C6 skeleton structure. Natural flavonoids, including their O-glycoside and C-glycoside forms, are synthesized as plant secondary metabolites and thus ubiquitously found in foods of plant origin. Because of the potential health benefits of dietary flavonoids, there has been much interest in characterizing the involvement of gut microbiome and identifying key metabolites and their interactions. For example, equol metabolized from soy products is known to have estrogenic activity.

Reactions:
  Daidzin => Daidzein. Daidzin + H2O <=> Daidzein + beta-D-Glucose (R13051, EC 3.2.1.21). Catalysed by beta-glucosidase: VZP55_17820.
  Genistin => Genistein. Genistin + H2O <=> Genistein + beta-D-Glucose (R13052, EC 3.2.1.21). Catalysed by beta-glucosidase: VZP55_17820.
  Isoquercitrin => Quercetin. Isoquercitrin + H2O <=> Quercetin + beta-D-Glucose (R13065, EC 3.2.1.21). Catalysed by beta-glucosidase: VZP55_17820.
  Naringenin 7-O-beta-D-glucoside => Naringenin. Naringenin 7-O-beta-D-glucoside + H2O <=> Naringenin + beta-D-Glucose (R13081, EC 3.2.1.21). Catalysed by beta-glucosidase: VZP55_17820.
